One subsystem of EMBL GEMs Halomonas halodenitrificans DSM 735, a genome-scale metabolic model of Halomonas halodenitrificans DSM 735: 125 reactions and 52 genes.
The model file names no subsystems; reactions are grouped by the subsystem or pathway that their identifiers have in BiGG, VMH, KEGG or MetaCyc, so a group may be only a fragment of its pathway.

- Acetoacetyl-ACP + H+ + NADPH <-> (3R)-3-Hydroxyacyl-[acyl-carrier protein] + NADP+ in the cytosol. 3-oxoacyl-[acyl-carrier-protein] reductase (n-C4:0) (EC 1.1.1.100), encoded by WP_027960408.1 or WP_027960413.1 or WP_027960954.1 or WP_027961431.1 or WP_027961750.1.
- (3R)-3-Hydroxyacyl-[acyl-carrier protein] -> But-2-enoyl-[acyl-carrier protein] + H2O in the cytosol. 3-hydroxyacyl-[acyl-carrier-protein] dehydratase (n-C4:0) (EC 4.2.1.58), encoded by WP_027960327.1 or WP_027961739.1.
- But-2-enoyl-[acyl-carrier protein] + H+ + NADH -> Butyryl-ACP (n-C4:0ACP) + NAD+ in the cytosol. Enoyl-[acyl-carrier-protein] reductase (NADH) (n-C4:0) (EC 2.3.1.-), encoded by WP_043488210.1.
- Butyryl-ACP (n-C4:0ACP) + H+ + Malonyl-[acyl-carrier protein] -> 3-Oxohexanoyl-[acyl-carrier protein] + Acyl carrier protein + CO2 in the cytosol. 3-oxoacyl-[acyl-carrier-protein] synthase (n-C6:0) (EC 2.3.1.86), encoded by WP_027960955.1 or WP_027961738.1 or WP_027962773.1.
- 3-Oxohexanoyl-[acyl-carrier protein] + H+ + NADPH <-> (R)-3-Hydroxyhexanoyl-[acyl-carrier protein] + NADP+ in the cytosol. 3-oxoacyl-[acyl-carrier-protein] reductase (n-C6:0) (EC 2.3.1.86), encoded by WP_027960408.1 or WP_027960413.1 or WP_027960954.1 or WP_027961431.1 or WP_027961750.1.
- (R)-3-Hydroxyhexanoyl-[acyl-carrier protein] -> H2O + Trans-Hex-2-enoyl-[acyl-carrier protein] in the cytosol. 3-hydroxyacyl-[acyl-carrier-protein] dehydratase (n-C6:0) (EC 4.2.1.59), encoded by WP_027960327.1 or WP_027961739.1.
- H+ + NADH + Trans-Hex-2-enoyl-[acyl-carrier protein] -> Hexanoyl-ACP (n-C6:0ACP) + NAD+ in the cytosol. Enoyl-[acyl-carrier-protein] reductase (NADH) (n-C6:0) (EC 2.3.1.-), encoded by WP_043488210.1.
- H+ + Hexanoyl-ACP (n-C6:0ACP) + Malonyl-[acyl-carrier protein] -> 3-Oxooctanoyl-[acyl-carrier protein] + Acyl carrier protein + CO2 in the cytosol. 3-oxoacyl-[acyl-carrier-protein] synthase (n-C8:0) (EC 2.3.1.86), encoded by WP_027960955.1 or WP_027961738.1 or WP_027962773.1.
- 3-Oxooctanoyl-[acyl-carrier protein] + H+ + NADPH <-> (R)-3-Hydroxyoctanoyl-[acyl-carrier protein] + NADP+ in the cytosol. 3-oxoacyl-[acyl-carrier-protein] reductase (n-C8:0) (EC 2.3.1.86), encoded by WP_027960408.1 or WP_027960413.1 or WP_027960954.1 or WP_027961431.1 or WP_027961750.1.
- (R)-3-Hydroxyoctanoyl-[acyl-carrier protein] -> H2O + Trans-Oct-2-enoyl-[acyl-carrier protein] in the cytosol. 3-hydroxyacyl-[acyl-carrier-protein] dehydratase (n-C8:0) (EC 4.2.1.59), encoded by WP_027960327.1 or WP_027961739.1.
- H+ + NADH + Trans-Oct-2-enoyl-[acyl-carrier protein] -> NAD+ + Octanoyl-ACP (n-C8:0ACP) in the cytosol. Enoyl-[acyl-carrier-protein] reductase (NADH) (n-C8:0) (EC 2.3.1.-), encoded by WP_043488210.1.
- H+ + Malonyl-[acyl-carrier protein] + Octanoyl-ACP (n-C8:0ACP) -> 3-Oxodecanoyl-[acyl-carrier protein] + Acyl carrier protein + CO2 in the cytosol. 3-oxoacyl-[acyl-carrier-protein] synthase (n-C10:0) (EC 2.3.1.86), encoded by WP_027960955.1 or WP_027961738.1 or WP_027962773.1.
- 3-Oxodecanoyl-[acyl-carrier protein] + H+ + NADPH <-> (R)-3-Hydroxydecanoyl-[acyl-carrier protein] + NADP+ in the cytosol. 3-oxoacyl-[acyl-carrier-protein] reductase (n-C10:0) (EC 2.3.1.86), encoded by WP_027960408.1 or WP_027960413.1 or WP_027960954.1 or WP_027961431.1 or WP_027961750.1.
- (R)-3-Hydroxydecanoyl-[acyl-carrier protein] -> H2O + Trans-Dec-2-enoyl-[acyl-carrier protein] in the cytosol. 3-hydroxyacyl-[acyl-carrier-protein] dehydratase (n-C10:0) (EC 4.2.1.59), encoded by WP_027960327.1 or WP_027961739.1.
- H+ + NADH + Trans-Dec-2-enoyl-[acyl-carrier protein] -> Decanoyl-ACP (n-C10:0ACP) + NAD+ in the cytosol. Enoyl-[acyl-carrier-protein] reductase (NADH) (n-C10:0) (EC 2.3.1.-), encoded by WP_043488210.1.
- Decanoyl-ACP (n-C10:0ACP) + H+ + Malonyl-[acyl-carrier protein] -> 3-Oxododecanoyl-[acyl-carrier protein] + Acyl carrier protein + CO2 in the cytosol. 3-oxoacyl-[acyl-carrier-protein] synthase (n-C12:0) (EC 2.3.1.86), encoded by WP_027960955.1 or WP_027961738.1 or WP_027962773.1.
- 3-Oxododecanoyl-[acyl-carrier protein] + H+ + NADPH <-> (R)-3-Hydroxydodecanoyl-[acyl-carrier protein] + NADP+ in the cytosol. 3-oxoacyl-[acyl-carrier-protein] reductase (n-C12:0) (EC 2.3.1.86), encoded by WP_027960408.1 or WP_027960413.1 or WP_027960954.1 or WP_027961431.1 or WP_027961750.1.
- (R)-3-Hydroxydodecanoyl-[acyl-carrier protein] -> H2O + Trans-Dodec-2-enoyl-[acyl-carrier protein] in the cytosol. 3-hydroxyacyl-[acyl-carrier-protein] dehydratase (n-C12:0) (EC 4.2.1.59), encoded by WP_027960327.1 or WP_027961739.1.
- H+ + NADH + Trans-Dodec-2-enoyl-[acyl-carrier protein] -> Dodecanoyl-ACP (n-C12:0ACP) + NAD+ in the cytosol. Enoyl-[acyl-carrier-protein] reductase (NADH) (n-C12:0) (EC 2.3.1.-), encoded by WP_043488210.1.
- Dodecanoyl-ACP (n-C12:0ACP) + H+ + Malonyl-[acyl-carrier protein] -> 3-Oxotetradecanoyl-[acyl-carrier protein] + Acyl carrier protein + CO2 in the cytosol. 3-oxoacyl-[acyl-carrier-protein] synthase (n-C14:0) (EC 2.3.1.86), encoded by WP_027960955.1 or WP_027961738.1 or WP_027962773.1.
- 3-Oxotetradecanoyl-[acyl-carrier protein] + H+ + NADPH <-> (R)-3-Hydroxytetradecanoyl-[acyl-carrier protein] + NADP+ in the cytosol. 3-oxoacyl-[acyl-carrier-protein] reductase (n-C14:0) (EC 2.3.1.86), encoded by WP_027960408.1 or WP_027960413.1 or WP_027960954.1 or WP_027961431.1 or WP_027961750.1.
- (R)-3-Hydroxytetradecanoyl-[acyl-carrier protein] -> H2O + Trans-Tetradec-2-enoyl-[acyl-carrier protein] in the cytosol. 3-hydroxyacyl-[acyl-carrier-protein] dehydratase (n-C14:0) (EC 4.2.1.59), encoded by WP_027960327.1 or WP_027961739.1.
- H+ + NADH + Trans-Tetradec-2-enoyl-[acyl-carrier protein] -> Myristoyl-ACP (n-C14:0ACP) + NAD+ in the cytosol. Enoyl-[acyl-carrier-protein] reductase (NADH) (n-C14:0) (EC 2.3.1.-), encoded by WP_043488210.1.
- H+ + Malonyl-[acyl-carrier protein] + Myristoyl-ACP (n-C14:0ACP) -> 3-Oxohexadecanoyl-[acyl-carrier protein] + Acyl carrier protein + CO2 in the cytosol. 3-oxoacyl-[acyl-carrier-protein] synthase (n-C16:0) (EC 2.3.1.86), encoded by WP_027960955.1 or WP_027961738.1 or WP_027962773.1.
- 3-Oxohexadecanoyl-[acyl-carrier protein] + H+ + NADPH <-> R-3-hydroxypalmitoyl-[acyl-carrier protein] + NADP+ in the cytosol. 3-oxoacyl-[acyl-carrier-protein] reductase (n-C16:0) (EC 2.3.1.86), encoded by WP_027960408.1 or WP_027960413.1 or WP_027960954.1 or WP_027961431.1 or WP_027961750.1.
- R-3-hydroxypalmitoyl-[acyl-carrier protein] -> H2O + Trans-Hexadec-2-enoyl-[acyl-carrier protein] in the cytosol. 3-hydroxyacyl-[acyl-carrier-protein] dehydratase (n-C16:0) (EC 4.2.1.59), encoded by WP_027960327.1 or WP_027961739.1.
- H+ + NADH + Trans-Hexadec-2-enoyl-[acyl-carrier protein] -> NAD+ + Palmitoyl-ACP (n-C16:0ACP) in the cytosol. Enoyl-[acyl-carrier-protein] reductase (NADH) (n-C16:0) (EC 1.3.1.9), encoded by WP_043488210.1.
- H+ + Malonyl-[acyl-carrier protein] + Palmitoyl-ACP (n-C16:0ACP) -> 3-Oxooctadecanoyl-[acyl-carrier protein] + Acyl carrier protein + CO2 in the cytosol. 3-oxoacyl-[acyl-carrier-protein] synthase (n-C18:0) (EC 2.3.1.41), encoded by WP_027960955.1 or WP_027961738.1 or WP_027962773.1.
- 3-Oxooctadecanoyl-[acyl-carrier protein] + H+ + NADPH <-> (R)-3-Hydroxyoctadecanoyl-[acyl-carrier protein] + NADP+ in the cytosol. 3-oxoacyl-[acyl-carrier-protein] reductase (n-C18:0) (EC 1.1.1.100), encoded by WP_027960408.1 or WP_027960413.1 or WP_027960954.1 or WP_027961431.1 or WP_027961750.1.
- (R)-3-Hydroxyoctadecanoyl-[acyl-carrier protein] -> H2O + Trans-octadec-2-enoyl-[acyl-carrier protein] in the cytosol. 3-hydroxyacyl-[acyl-carrier-protein] dehydratase (n-C18:0) (EC 4.2.1.61), encoded by WP_027960327.1 or WP_027961739.1.
- H+ + NADH + Trans-octadec-2-enoyl-[acyl-carrier protein] -> NAD+ + Octadecanoyl-ACP (n-C18:0ACP) in the cytosol. Enoyl-[acyl-carrier-protein] reductase (NADH) (n-C18:0) (EC 1.3.1.9), encoded by WP_043488210.1.
- Acyl carrier protein + ATP + Tetradecanoate (n-C14:0) -> AMP + Myristoyl-ACP (n-C14:0ACP) + Diphosphate in the cytosol. Acyl-[acyl-carrier-protein] synthetase (n-C14:0) (EC 6.2.1.20), encoded by WP_051530116.1.
- H2O + Myristoyl-ACP (n-C14:0ACP) -> Acyl carrier protein + H+ + Tetradecanoate (n-C14:0) in the cytosol. Fatty-acyl-ACP hydrolase (EC 3.1.2.14), encoded by WP_027961850.1.
- Acyl carrier protein + ATP + Tetradecenoate (n-C14:1) -> AMP + Diphosphate + Cis-tetradec-7-enoyl-[acyl-carrier protein] (n-C14:1) in the cytosol. Acyl-[acyl-carrier-protein] synthetase  (n-C14:1) (EC 6.2.1.20), encoded by WP_051530116.1.
- H+ + Malonyl-[acyl-carrier protein] + Cis-tetradec-7-enoyl-[acyl-carrier protein] (n-C14:1) -> 3-oxo-cis-palm-9-eoyl-[acyl-carrier protein] + Acyl carrier protein + CO2 in the cytosol. 3-oxoacyl-[acyl-carrier-protein] synthase (n-C16:1) (EC 2.3.1.41), encoded by WP_027961738.1 or WP_027962773.1.
- 3-oxo-cis-palm-9-eoyl-[acyl-carrier protein] + H+ + NADPH -> (R)-3-hydroxy-cis-palm-9-eoyl-[acyl-carrier protein] + NADP+ in the cytosol. 3-oxoacyl-[acyl-carrier-protein] reductase (n-C16:1) (EC 1.1.1.100), encoded by WP_027960408.1 or WP_027960413.1 or WP_027960954.1 or WP_027961431.1 or WP_027961750.1.
- (R)-3-hydroxy-cis-palm-9-eoyl-[acyl-carrier protein] -> H2O + Trans-3-cis-9-palmitoleoyl-[acyl-carrier protein] in the cytosol. 3-hydroxyacyl-[acyl-carrier-protein] dehydratase (n-C16:1) (EC 4.2.1.61), encoded by WP_027960327.1 or WP_027961739.1.
- H+ + NADH + Trans-3-cis-9-palmitoleoyl-[acyl-carrier protein] -> Cis-hexadec-9-enoyl-[acyl-carrier protein] (n-C16:1) + NAD+ in the cytosol. Enoyl-[acyl-carrier-protein] reductase (NADH) (n-C16:1) (EC 1.3.1.9), encoded by WP_043488210.1.
- H+ + Cis-hexadec-9-enoyl-[acyl-carrier protein] (n-C16:1) + Malonyl-[acyl-carrier protein] -> 3-oxo-cis-vacc-11-enoyl-[acyl-carrier protein] + Acyl carrier protein + CO2 in the cytosol. 3-oxoacyl-[acyl-carrier-protein] synthase (n-C18:1) (EC 2.3.1.179), encoded by WP_027960955.1 or WP_027961738.1 or WP_027962773.1.
- 3-oxo-cis-vacc-11-enoyl-[acyl-carrier protein] + H+ + NADPH -> (R)-3-hydroxy-cis-vacc-11-enoyl-[acyl-carrier protein] + NADP+ in the cytosol. 3-oxoacyl-[acyl-carrier-protein] reductase (n-C18:1) (EC 1.1.1.100), encoded by WP_027960408.1 or WP_027960413.1 or WP_027960954.1 or WP_027961431.1 or WP_027961750.1.
- (R)-3-hydroxy-cis-vacc-11-enoyl-[acyl-carrier protein] -> H2O + Trans-3-cis-11-vacceoyl-[acyl-carrier protein] in the cytosol. 3-hydroxyacyl-[acyl-carrier-protein] dehydratase (n-C18:1) (EC 4.2.1.61), encoded by WP_027960327.1 or WP_027961739.1.
- H+ + NADH + Trans-3-cis-11-vacceoyl-[acyl-carrier protein] -> NAD+ + Cis-octadec-11-enoyl-[acyl-carrier protein] (n-C18:1) in the cytosol. Enoyl-[acyl-carrier-protein] reductase (NADH) (n-C18:1) (EC 1.3.1.9), encoded by WP_043488210.1.
- Acyl carrier protein + ATP + Hexadecanoate (n-C16:0) -> AMP + Palmitoyl-ACP (n-C16:0ACP) + Diphosphate in the cytosol. Acyl-[acyl-carrier-protein] synthetase  (n-C16:0) (EC 6.2.1.20), encoded by WP_051530116.1.
- H2O + Palmitoyl-ACP (n-C16:0ACP) -> Acyl carrier protein + H+ + Hexadecanoate (n-C16:0) in the cytosol. Fatty-acyl-ACP hydrolase (EC 3.1.2.14), encoded by WP_027961850.1.
- Acyl carrier protein + ATP + Hexadecenoate (n-C16:1) -> AMP + Cis-hexadec-9-enoyl-[acyl-carrier protein] (n-C16:1) + Diphosphate in the cytosol. Acyl-[acyl-carrier-protein] synthetase  (n-C16:1), encoded by WP_051530116.1.
- H2O + Cis-hexadec-9-enoyl-[acyl-carrier protein] (n-C16:1) -> Acyl carrier protein + H+ + Hexadecenoate (n-C16:1) in the cytosol. Fatty-acyl-ACP hydrolase (EC 3.1.2.14), encoded by WP_027961850.1.
- Acyl carrier protein + ATP + Octadecenoate (n-C18:1) -> AMP + Cis-octadec-11-enoyl-[acyl-carrier protein] (n-C18:1) + Diphosphate in the cytosol. Acyl-[acyl-carrier-protein] synthetase  (n-C18:1), encoded by WP_051530116.1.
- Acyl carrier protein + ATP + Octadecanoate (n-C18:0) -> AMP + Octadecanoyl-ACP (n-C18:0ACP) + Diphosphate in the cytosol. Acyl-[acyl-carrier-protein] synthetase  (n-C18:0) (EC 6.2.1.20), encoded by WP_051530116.1.
- Acyl carrier protein + ATP + Dodecanoate (n-C12:0) -> AMP + Dodecanoyl-ACP (n-C12:0ACP) + Diphosphate in the cytosol. Acyl-[acyl-carrier-protein] synthetase  (n-C12:0) (EC 6.2.1.), encoded by WP_051530116.1.
- Dodecanoyl-ACP (n-C12:0ACP) + H2O -> Acyl carrier protein + Dodecanoate (n-C12:0) + H+ in the cytosol. Fatty-acyl-ACP hydrolase (EC 3.1.2.21), encoded by WP_027961850.1.
- Acyl carrier protein + ATP + Decanoate (n-C10:0) -> AMP + Decanoyl-ACP (n-C10:0ACP) + Diphosphate in the cytosol. Acyl-[acyl-carrier-protein] synthetase  (n-C10:0) (EC 6.2.1.20), encoded by WP_051530116.1.
- Decanoyl-ACP (n-C10:0ACP) + H2O -> Acyl carrier protein + Decanoate (n-C10:0) + H+ in the cytosol. Fatty-acyl-ACP hydrolase (EC 3.1.2.21), encoded by WP_027961850.1.
- Acyl carrier protein + ATP + Octanoate (n-C8:0) -> AMP + Octanoyl-ACP (n-C8:0ACP) + Diphosphate in the cytosol. Acyl-[acyl-carrier-protein] synthetase  (n-C8:0) (EC 6.2.1.), encoded by WP_051530116.1.
- H2O + Octanoyl-ACP (n-C8:0ACP) -> Acyl carrier protein + H+ + Octanoate (n-C8:0) in the cytosol. Fatty-acyl-ACP hydrolase (EC 3.1.2.21), encoded by WP_027961850.1.
- H2O + Cis-tetradec-7-enoyl-[acyl-carrier protein] (n-C14:1) -> Acyl carrier protein + H+ + Tetradecenoate (n-C14:1) in the cytosol. Fatty-acyl-ACP hydrolase (EC 3.1.2.14), encoded by WP_027961850.1.
- Trans-Dec-2-enoyl-[acyl-carrier protein] <-> Cis-dec-3-enoyl-[acyl-carrier protein] (n-C10:1) in the cytosol. Trans-2-decenoyl-ACP isomerase, encoded by WP_027961739.1.
- Cis-dec-3-enoyl-[acyl-carrier protein] (n-C10:1) + H+ + Malonyl-[acyl-carrier protein] -> 3-oxo-cis-dodec-5-enoyl-[acyl-carrier protein] + Acyl carrier protein + CO2 in the cytosol. 3-oxoacyl-[acyl-carrier-protein] synthase (n-C12:1) (EC 2.3.1.41), encoded by WP_027961738.1 or WP_027962773.1.
- 3-oxo-cis-dodec-5-enoyl-[acyl-carrier protein] + H+ + NADPH -> (R)-3-hydroxy-cis-dodec-5-enoyl-[acyl-carrier protein] + NADP+ in the cytosol. 3-oxoacyl-[acyl-carrier-protein] reductase (n-C12:1) (EC 1.1.1.100), encoded by WP_027960408.1 or WP_027960413.1 or WP_027960954.1 or WP_027961431.1 or WP_027961750.1.
- (R)-3-hydroxy-cis-dodec-5-enoyl-[acyl-carrier protein] -> H2O + Trans-3-cis-5-dodecenoyl-[acyl-carrier protein] in the cytosol. 3-hydroxyacyl-[acyl-carrier-protein] dehydratase (n-C12:1) (EC 4.2.1.61), encoded by WP_027960327.1 or WP_027961739.1.
- H+ + NADH + Trans-3-cis-5-dodecenoyl-[acyl-carrier protein] -> Cis-dodec-5-enoyl-[acyl-carrier protein] (n-C12:1) + NAD+ in the cytosol. Enoyl-[acyl-carrier-protein] reductase (NADH) (n-C12:1) (EC 1.3.1.9), encoded by WP_043488210.1.
- Cis-dodec-5-enoyl-[acyl-carrier protein] (n-C12:1) + H+ + Malonyl-[acyl-carrier protein] -> 3-oxo-cis-myristol-7-eoyl-[acyl-carrier protein] + Acyl carrier protein + CO2 in the cytosol. 3-oxoacyl-[acyl-carrier-protein] synthase (n-C14:1) (EC 2.3.1.41), encoded by WP_027961738.1 or WP_027962773.1.
- 3-oxo-cis-myristol-7-eoyl-[acyl-carrier protein] + H+ + NADPH -> (R)-3-hydroxy-cis-myristol-7-eoyl-[acyl-carrier protein] + NADP+ in the cytosol. 3-oxoacyl-[acyl-carrier-protein] reductase (n-C14:1) (EC 1.1.1.100), encoded by WP_027960408.1 or WP_027960413.1 or WP_027960954.1 or WP_027961431.1 or WP_027961750.1.
- (R)-3-hydroxy-cis-myristol-7-eoyl-[acyl-carrier protein] -> H2O + Trans-3-cis-7-myristoleoyl-[acyl-carrier protein] in the cytosol. 3-hydroxyacyl-[acyl-carrier-protein] dehydratase (n-C14:1) (EC 4.2.1.61), encoded by WP_027960327.1 or WP_027961739.1.
- H+ + NADH + Trans-3-cis-7-myristoleoyl-[acyl-carrier protein] -> NAD+ + Cis-tetradec-7-enoyl-[acyl-carrier protein] (n-C14:1) in the cytosol. Enoyl-[acyl-carrier-protein] reductase (NADH) (n-C14:1) (EC 1.3.1.9), encoded by WP_043488210.1.
- 2 D-Alanine + ATP <-> ADP + D-Alanyl-D-alanine + H+ + Phosphate in the cytosol. D-alanine-D-alanine ligase (reversible) (EC 6.3.2.4), encoded by WP_027960876.1.
- D-Alanyl-D-alanine + ATP + UDP-N-acetylmuramoyl-L-alanyl-D-gamma-glutamyl-meso-2,6-diaminopimelate -> ADP + H+ + Phosphate + UDP-N-acetylmuramoyl-L-alanyl-D-glutamyl-meso-2,6-diaminopimeloyl-D-alanyl-D-alanine in the cytosol. UDP-N-acetylmuramoyl-L-alanyl-D-glutamyl-meso-2,6-diaminopimeloyl-D-alanyl-D-alanine synthetase (EC 6.3.2.10), encoded by WP_027960871.1.
- Undecaprenyl phosphate + UDP-N-acetylmuramoyl-L-alanyl-D-glutamyl-meso-2,6-diaminopimeloyl-D-alanyl-D-alanine -> Undecaprenyl-diphospho-N-acetylmuramoyl-L-alanyl-D-glutamyl-meso-2,6-diaminopimeloyl-D-alanyl-D-alanine + UMP in the cytosol. Phospho-N-acetylmuramoyl-pentapeptide-transferase (meso-2,6-diaminopimelate) (EC 2.7.8.13), encoded by WP_027960872.1.
- UDP-N-acetyl-D-glucosamine + Undecaprenyl-diphospho-N-acetylmuramoyl-L-alanyl-D-glutamyl-meso-2,6-diaminopimeloyl-D-alanyl-D-alanine -> H+ + Undecaprenyl-diphospho-N-acetylmuramoyl-(N-acetylglucosamine)-L-ala-D-glu-meso-2,6-diaminopimeloyl-D-ala-D-ala + UDP in the cytosol. UDP-N-acetylglucosamine-N-acetylmuramyl-(pentapeptide)pyrophosphoryl-undecaprenol N-acetylglucosamine transferase (EC 2.4.1.227), encoded by WP_027960874.1.
- ATP [cytosol] + CoA [cytosol] + Decanoate (n-C10:0) [periplasm] + H+ [periplasm] -> AMP [cytosol] + Decanoyl-CoA (n-C10:0CoA) [cytosol] + H+ [cytosol] + Diphosphate [cytosol]. Fatty-acid-CoA ligase (decanoate transport via vectoral Co-A coupling), encoded by WP_027961048.1 or WP_027961527.1 or WP_027962771.1 or WP_027962784.1.
- Decanoyl-CoA (n-C10:0CoA) + H2O -> CoA + Decanoate (n-C10:0) + H+ in the cytosol. Fatty-acid-CoA thioesterase (decanoate) (EC 3.1.2.2), encoded by WP_027961778.1.
- ATP [cytosol] + CoA [cytosol] + Dodecanoate (n-C12:0) [periplasm] + H+ [periplasm] -> AMP [cytosol] + Dodecanoyl-CoA (n-C12:0CoA) [cytosol] + H+ [cytosol] + Diphosphate [cytosol]. Fatty-acid-CoA ligase (dodecanoate transport via vectoral Co-A coupling), encoded by WP_027961048.1 or WP_027961527.1 or WP_027962771.1 or WP_027962784.1.
- Dodecanoyl-CoA (n-C12:0CoA) + H2O -> CoA + Dodecanoate (n-C12:0) + H+ in the cytosol. Fatty-acid-CoA thioesterase (dodecanoate) (EC 3.1.2.2), encoded by WP_027961778.1.
- ATP [cytosol] + CoA [cytosol] + H+ [periplasm] + Tetradecanoate (n-C14:0) [periplasm] -> AMP [cytosol] + H+ [cytosol] + Diphosphate [cytosol] + Tetradecanoyl-CoA (n-C14:0CoA) [cytosol]. Fatty-acid-CoA ligase (tetradecanoate transport via vectoral Co-A coupling), encoded by WP_027961048.1 or WP_027961527.1 or WP_027962771.1 or WP_027962784.1.
- H2O + Tetradecanoyl-CoA (n-C14:0CoA) -> CoA + H+ + Tetradecanoate (n-C14:0) in the cytosol. Fatty-acid-CoA thioesterase (tetradecanoate) (EC 3.1.2.2), encoded by WP_027960434.1 or WP_027961778.1.
- ATP [cytosol] + CoA [cytosol] + H+ [periplasm] + Tetradecenoate (n-C14:1) [periplasm] -> AMP [cytosol] + H+ [cytosol] + Diphosphate [cytosol] + Tetradecenoyl-CoA (n-C14:1CoA) [cytosol]. Fatty-acid-CoA ligase (tetradecenoate transport via vectoral Co-A coupling), encoded by WP_027961048.1 or WP_027961527.1 or WP_027962771.1.
- H2O + Tetradecenoyl-CoA (n-C14:1CoA) -> CoA + H+ + Tetradecenoate (n-C14:1) in the cytosol. Fatty-acid-CoA thioesterase (tetradecenoate), encoded by WP_027961778.1.
- ATP [cytosol] + CoA [cytosol] + H+ [periplasm] + Hexadecanoate (n-C16:0) [periplasm] -> AMP [cytosol] + H+ [cytosol] + Palmitoyl-CoA (n-C16:0CoA) [cytosol] + Diphosphate [cytosol]. Fatty-acid-CoA ligase (hexadecanoate transport via vectoral Co-A coupling), encoded by WP_027961048.1 or WP_027961527.1 or WP_027962771.1 or WP_027962784.1.
- H2O + Palmitoyl-CoA (n-C16:0CoA) -> CoA + H+ + Hexadecanoate (n-C16:0) in the cytosol. Fatty-acid-CoA thioesterase (hexadecanoate) (EC 3.1.2.22), encoded by WP_027960434.1 or WP_027961778.1.
- ATP [cytosol] + CoA [cytosol] + H+ [periplasm] + Hexadecenoate (n-C16:1) [periplasm] -> AMP [cytosol] + H+ [cytosol] + Hexadecenoyl-CoA (n-C16:1CoA) [cytosol] + Diphosphate [cytosol]. Fatty-acid-CoA ligase (hexadecenoate transport via vectoral Co-A coupling), encoded by WP_027961048.1 or WP_027961527.1 or WP_027962771.1.
- H2O + Hexadecenoyl-CoA (n-C16:1CoA) -> CoA + H+ + Hexadecenoate (n-C16:1) in the cytosol. Fatty-acid-CoA thioesterase (hexadecenoate), encoded by WP_027960434.1 or WP_027961778.1.
- ATP [cytosol] + CoA [cytosol] + H+ [periplasm] + Octadecanoate (n-C18:0) [periplasm] -> AMP [cytosol] + H+ [cytosol] + Diphosphate [cytosol] + Stearoyl-CoA (n-C18:0CoA) [cytosol]. Fatty-acid-CoA ligase (octadecanoate transport via vectoral Co-A coupling), encoded by WP_027961048.1 or WP_027961527.1 or WP_027962771.1.
- H2O + Stearoyl-CoA (n-C18:0CoA) -> CoA + H+ + Octadecanoate (n-C18:0) in the cytosol. Fatty-acid-CoA thioesterase (octadecanoate) (EC 3.1.2.2), encoded by WP_027961778.1.
- ATP [cytosol] + CoA [cytosol] + H+ [periplasm] + Octadecenoate (n-C18:1) [periplasm] -> AMP [cytosol] + H+ [cytosol] + Octadecenoyl-CoA (n-C18:1CoA) [cytosol] + Diphosphate [cytosol]. Fatty-acid-CoA ligase (octadecenoate transport via vectoral Co-A coupling), encoded by WP_027961048.1 or WP_027961527.1 or WP_027962771.1.
- H2O + Octadecenoyl-CoA (n-C18:1CoA) -> CoA + H+ + Octadecenoate (n-C18:1) in the cytosol. Fatty-acid-CoA thioesterase (octadecenoate), encoded by WP_027961778.1.
- ATP [cytosol] + CoA [cytosol] + H+ [periplasm] + Hexanoate (n-C6:0) [periplasm] -> AMP [cytosol] + H+ [cytosol] + Hexanoyl-CoA (n-C6:0CoA) [cytosol] + Diphosphate [cytosol]. Fatty-acid-CoA ligase (hexanoate transport via vectoral Co-A coupling), encoded by WP_027961048.1 or WP_027961527.1 or WP_027962771.1 or WP_027962784.1.
- H2O + Hexanoyl-CoA (n-C6:0CoA) -> CoA + H+ + Hexanoate (n-C6:0) in the cytosol. Fatty-acid-CoA thioesterase (hexanoate), encoded by WP_027961778.1.
- ATP [cytosol] + CoA [cytosol] + H+ [periplasm] + Octanoate (n-C8:0) [periplasm] -> AMP [cytosol] + H+ [cytosol] + Octanoyl-CoA (n-C8:0CoA) [cytosol] + Diphosphate [cytosol]. Fatty-acid-CoA ligase (octanoate transport via vectoral Co-A coupling), encoded by WP_027961048.1 or WP_027961527.1 or WP_027962771.1 or WP_027962784.1.
- H2O + Octanoyl-CoA (n-C8:0CoA) -> CoA + H+ + Octanoate (n-C8:0) in the cytosol. Fatty-acid-CoA thioesterase (octanoate), encoded by WP_027961778.1.
- Acetyl-CoA + D-Glucosamine 1-phosphate -> N-Acetyl-D-glucosamine 1-phosphate + CoA + H+ in the cytosol. Glucosamine-1-phosphate N-acetyltransferase (EC 2.3.1.157), encoded by WP_027960486.1.
- N-Acetyl-D-glucosamine 1-phosphate + H+ + UTP -> Diphosphate + UDP-N-acetyl-D-glucosamine in the cytosol. UDP-N-acetylglucosamine diphosphorylase (EC 2.7.7.23), encoded by WP_027960486.1.
- Phosphoenolpyruvate + UDP-N-acetyl-D-glucosamine -> Phosphate + UDP-N-acetyl-3-O-(1-carboxyvinyl)-D-glucosamine in the cytosol. UDP-N-acetylglucosamine 1-carboxyvinyltransferase (EC 2.5.1.7), encoded by WP_027960848.1.
- H+ + NADPH + UDP-N-acetyl-3-O-(1-carboxyvinyl)-D-glucosamine -> NADP+ + UDP-N-acetylmuramate in the cytosol. UDP-N-acetylenolpyruvoylglucosamine reductase (EC 1.3.1.98), encoded by WP_084286434.1.
- L-Alanine + ATP + UDP-N-acetylmuramate -> ADP + H+ + Phosphate + UDP-N-acetylmuramoyl-L-alanine in the cytosol. UDP-N-acetylmuramoyl-L-alanine synthetase (EC 6.3.2.8), encoded by WP_051530182.1.
- ATP + D-Glutamate + UDP-N-acetylmuramoyl-L-alanine -> ADP + H+ + Phosphate + UDP-N-acetylmuramoyl-L-alanyl-D-glutamate in the cytosol. UDP-N-acetylmuramoyl-L-alanyl-D-glutamate synthetase (EC 6.3.2.9), encoded by WP_051530166.1.
- Meso-2,6-Diaminoheptanedioate + ATP + UDP-N-acetylmuramoyl-L-alanyl-D-glutamate -> ADP + H+ + Phosphate + UDP-N-acetylmuramoyl-L-alanyl-D-gamma-glutamyl-meso-2,6-diaminopimelate in the cytosol. UDP-N-acetylmuramoyl-L-alanyl-D-glutamyl-meso-2,6-diaminopimelate synthetase (EC 6.3.2.13), encoded by WP_027960870.1.
- CTP + D-Glucose 1-phosphate + H+ <-> Diphosphate + CDP-glucose in the cytosol. Alpha-D-glucose cytidylyltransferase (EC 2.7.7.33), no gene assigned.
- CDP-glucose -> H2O + CDP-4-dehydro-6-deoxy-D-glucose in the cytosol. CDP glucose 4 6 dehydratase (EC 4.2.1.45), no gene assigned.
- H+ + NADH + CDP-4-dehydro-6-deoxy-D-glucose -> H2O + NAD+ + CDP-4-dehydro-3-6-dideoxy-D-glucose in the cytosol. CDP 4 dehydro 6 deoxyglucose reductase, no gene assigned.
- H+ + NADH + CDP-4-dehydro-3-6-dideoxy-D-glucose -> NAD+ + CDP-abequose in the cytosol. CDP abequose synthase, no gene assigned.
- CDP-abequose + Undecaprenyl diphosphate galactose-rhamnose-mannose -> CDP + H+ + Undecaprenyl diphosphate galactose-rhamnose-mannose-abequose in the cytosol. Abequosyl transferase, no gene assigned.
- Acetyl-CoA + Undecaprenyl diphosphate galactose-rhamnose-mannose-abequose -> CoA + Undecaprenyl diphosphate galactose-rhamnose-mannose-abequose-acetyl in the cytosol. O-antigen Acetyl-Transferase, no gene assigned.
- DTTP + D-Glucose 1-phosphate + H+ -> DTDPglucose + Diphosphate in the cytosol. Glucose-1-phosphate thymidylyltransferase (EC 2.7.7.24), encoded by WP_027961062.1 or WP_027962505.1 or WP_084286509.1.
- DTDPglucose -> DTDP-4-dehydro-6-deoxy-D-glucose + H2O in the cytosol. DTDPglucose 4,6-dehydratase (EC 4.2.1.46), encoded by WP_027961061.1 or WP_084286572.1.
- DTDP-4-dehydro-6-deoxy-D-glucose -> DTDP-4-dehydro-6-deoxy-L-mannose in the cytosol. DTDP-4-dehydrorhamnose 3,5-epimerase (EC 5.1.3.13), encoded by WP_027961801.1.
- DTDP-4-dehydro-6-deoxy-L-mannose + H+ + NADPH -> DTDP-L-rhamnose + NADP+ in the cytosol. DTDP-4-dehydrorhamnose reductase (EC 1.1.1.133), encoded by WP_027962459.1.
- DTDP-L-rhamnose + Undecaprenyl diphosphate galactose -> DTDP + H+ + Undecaprenyl diphosphate galactose-rhamnose in the cytosol. Rhamnosyl transferase, no gene assigned.
- GDP-D-mannose + Undecaprenyl diphosphate galactose-rhamnose -> GDP + H+ + Undecaprenyl diphosphate galactose-rhamnose-mannose in the cytosol. Mannosyl transferase, no gene assigned.
- D-Glucose 1-phosphate + H+ + UTP -> Diphosphate + UDPglucose in the cytosol. UTP-glucose-1-phosphate uridylyltransferase (irreversible) (EC 2.7.7.9), encoded by WP_027961104.1.
- H2O + 2 NAD+ + UDPglucose -> 3 H+ + 2 NADH + UDP-D-glucuronate in the cytosol. UDPglucose 6-dehydrogenase (EC 1.1.1.22), encoded by WP_027961055.1 or WP_027961103.1.
- D-Fructose 6-phosphate + L-Glutamine -> D-Glucosamine 6-phosphate + L-Glutamate in the cytosol. Glutamine-fructose-6-phosphate transaminase (EC 2.6.1.16), encoded by WP_027960485.1.
- D-Glucosamine 1-phosphate <-> D-Glucosamine 6-phosphate in the cytosol. Phosphoglucosamine mutase (EC 5.4.2.10), encoded by WP_027962557.1 or WP_043488021.1.
- D-Glutamate <-> L-Glutamate in the cytosol. Glutamate racemase (EC 5.1.1.3), encoded by WP_027961658.1.
- H2O + Two disacharide linked murein units, pentapeptide crosslinked tetrapeptide (A2pm->D-ala) (middle of chain) -> D-Alanine + Two disacharide linked murein units, tetrapeptide corsslinked tetrapeptide (A2pm->D-ala) (middle of chain) in the extracellular space. Murein D,D-carboxypeptidase (murein5px4p) (periplasm) (EC 3.4.16.4), encoded by WP_051530146.1.
- H2O + Three disacharide linked murein units (pentapeptide crosslinked tetrapeptide (A2pm->D-ala) tetrapeptide corsslinked tetrapeptide (A2pm->D-ala)) (middle of chain) -> D-Alanine + Three disacharide linked murein units (tetrapeptide crosslinked tetrapeptide (A2pm->D-ala) & tetrapeptide corsslinked tetrapeptide (A2pm->D-ala)) (middle of chain) in the extracellular space. Murein D,D-carboxypeptidase (murein5px4px4p) (periplasm) (EC 3.4.16.4), encoded by WP_051530146.1.
- H2O + Two linked disacharide pentapeptide murein units (uncrosslinked, middle of chain) -> D-Alanine + Two linked disacharide pentapeptide and tetrapeptide murein units (uncrosslinked, middle of chain) in the extracellular space. Murein D,D-carboxypeptidase (murein5p5p) (periplasm) (EC 3.4.16.4), encoded by WP_051530146.1.
- H2O + Two linked disacharide pentapeptide and tetrapeptide murein units (uncrosslinked, middle of chain) -> D-Alanine + Two linked disacharide tetrapeptide murein units (uncrosslinked, middle of chain) in the extracellular space. Murein D,D-carboxypeptidase (murein5p4p) (periplasm) (EC 3.4.16.4), encoded by WP_051530146.1.
- H2O + Two linked disacharide pentapeptide and tripeptide murein units (uncrosslinked, middle of chain) -> D-Alanine + Two linked disacharide tetrapeptide and tripeptide murein units (uncrosslinked, middle of chain) in the extracellular space. Murein D,D-carboxypeptidase (murein5p3p) (periplasm) (EC 3.4.16.4), encoded by WP_051530146.1.
- H2O + 1D-myo-Inositol 1-phosphate -> Myo-Inositol + Phosphate in the cytosol. Myo-inositol 1-phosphatase (EC 3.1.3.25), encoded by WP_027961140.1 or WP_027962030.1 or WP_084286505.1.
- H2O + 0.02 Phosphatidylglycerol (Ecoli) -> H+ + 0.36 Hexadecanoate (n-C16:0) + 0.07 Hexadecenoate (n-C16:1) + 0.5 Octadecenoate (n-C18:1) + 0.02 Tetradecanoate (n-C14:0) + 0.05 Tetradecenoate (n-C14:1) + 0.02 Acyl-glycerophosphoglycerol (E.coli) in the cytosol. Phospholipase A (phosphatidylglycerol), encoded by WP_084286607.1.
- H2O + 0.02 Acyl-glycerophosphoglycerol (E.coli) -> Glycerophosphoglycerol + H+ + 0.36 Hexadecanoate (n-C16:0) + 0.07 Hexadecenoate (n-C16:1) + 0.5 Octadecenoate (n-C18:1) + 0.02 Tetradecanoate (n-C14:0) + 0.05 Tetradecenoate (n-C14:1) in the cytosol. Lysophospholipase L (acyl-glycerophosphoglycerol), no gene assigned.
- H2O + Undecaprenyl diphosphate -> H+ + Phosphate + Undecaprenyl phosphate in the cytosol. Undecaprenyl-diphosphatase, encoded by WP_027960488.1 or WP_027962264.1.
- 2 H+ + Undecaprenyl phosphate + UDPgalactose -> UMP + Undecaprenyl diphosphate galactose in the cytosol. Undecaprenol-phosphate galactosephosphotransferase, no gene assigned.
- Undecaprenyl phosphate + Uridine 5''-diphospho-{beta}-4-deoxy-4-amino-L-arabinose -> Undecaprenyl phosphate-4-amino-4-deoxy-L-arabinose + UDP in the cytosol. Undecaprenyl phosphate 4-amino-4-deoxy L-arabinose synthase, no gene assigned.
- GDP-D-mannose + H2O -> GMP + 2 H+ + D-Mannose 1-phosphate in the cytosol. GDP-mannose phyrophosphatase (EC 3.6.1.21), no gene assigned.
- GDP + H+ + D-Mannose 1-phosphate -> GDP-D-mannose + Phosphate in the cytosol. Mannose-1-phosphate guanylyltransferase (GDP) (EC 2.7.7.22), encoded by WP_027962442.1 or WP_084286617.1.

Genes: WP_027960327.1, WP_027961739.1, WP_027960408.1, WP_027960413.1, WP_027960954.1, WP_027961431.1, WP_027961750.1, WP_027960955.1, WP_027961738.1, WP_027962773.1, WP_051530116.1, WP_027960876.1, WP_043488210.1, WP_027961850.1, WP_027961778.1, WP_027960434.1, WP_027961048.1, WP_027961527.1, WP_027962771.1, WP_027962784.1, WP_027960486.1, WP_027961062.1, WP_027962505.1, WP_084286509.1, WP_027961104.1, WP_027960485.1, WP_027961658.1, WP_027962442.1, WP_084286617.1, WP_051530146.1, WP_027961140.1, WP_027962030.1, WP_084286505.1, WP_027960872.1, WP_027962557.1, WP_043488021.1, WP_084286607.1, WP_027961801.1, WP_027962459.1, WP_027961061.1, WP_084286572.1, WP_027960870.1, WP_027960848.1, WP_027960874.1, WP_051530166.1, WP_051530182.1, WP_084286434.1, WP_027960488.1, WP_027962264.1, WP_027961055.1, WP_027961103.1, WP_027960871.1

Subsystem: Cell Envelope Biosynthesis